Organism: Paraburkholderia tuberum. Proteins placed by automatic annotation (unreviewed entries).

Sub-pathway: D-glyceraldehyde 3-phosphate and glycerone phosphate from D-glucose
Step 2 of 4: glucose-6-phosphate isomerase (EC 5.3.1.9). Genes: pgi (SAMN05445850_3320, A0A1H1H6Z1), pgi (SAMN05445850_7969, A0A1H1KJ69)
  alpha-D-glucose 6-phosphate = beta-D-fructose 6-phosphate [RHEA:11816]
Step 4 of 4: fructose-bisphosphate aldolase (EC 4.1.2.13). Genes: SAMN05445850_0924 (A0A1H1BPM1), SAMN05445850_5834 (A0A1H1JW11), SAMN05445850_6437 (A0A1H1K2Y8)
  beta-D-fructose 1,6-bisphosphate = D-glyceraldehyde 3-phosphate + dihydroxyacetone phosphate [RHEA:14729]

Sub-pathway: D-glyceraldehyde 3-phosphate from glycerone phosphate
Step 1 of 1: triose-phosphate isomerase (EC 5.3.1.1). Genes: tpiA (SAMN05445850_2605, A0A1H1FWR7)
  D-glyceraldehyde 3-phosphate = dihydroxyacetone phosphate [RHEA:18585]

Sub-pathway: pyruvate from D-glyceraldehyde 3-phosphate
Step 2 of 5: phosphoglycerate kinase (EC 2.7.2.3). Genes: pgk (SAMN05445850_0926, A0A1H1BPS3)
  (2R)-3-phosphoglycerate + ATP = (2R)-3-phospho-glyceroyl phosphate + ADP [RHEA:14801]
Step 3 of 5: phosphoglycerate mutase (2,3-diphosphoglycerate-dependent) (EC 5.4.2.11); phosphoglycerate mutase (2,3-diphosphoglycerate-independent) (EC 5.4.2.12). Genes: gpmA (SAMN05445850_1898, A0A1H1E737)
  (2R)-2-phosphoglycerate = (2R)-3-phosphoglycerate [RHEA:15901]
Step 4 of 5: phosphopyruvate hydratase (EC 4.2.1.11). Genes: eno (SAMN05445850_0215, A0A1H0ZUP8), eno (SAMN05445850_7891, A0A1H1KI55)
  (2R)-2-phosphoglycerate = phosphoenolpyruvate + H2O [RHEA:10164]
Step 5 of 5: pyruvate kinase (EC 2.7.1.40). Genes: SAMN05445850_0925 (A0A1H1BPN8)
  pyruvate + ATP = phosphoenolpyruvate + ADP + H(+) [RHEA:18157]

Pathway: glycolysis (carbohydrate degradation) in Paraburkholderia tuberum.
